Fatty acids biosynthesis in Geodermatophilus obscurus DSM 43160

Genome GCF_000025345.1 (Actinomycetota); 13 of 15 orthologous groups present.

- AccA, Acetyl-CoA carboxylase alpha subunit (COG0825; EC 6.4.1.2): GOBS_RS00750 (WP_012946400.1, 570 aa), GOBS_RS04360 (WP_012947082.1, 506 aa)
- AccB, Biotin carboxyl carrier protein (COG0511): GOBS_RS00745 (WP_243697606.1, 177 aa), GOBS_RS17165 (WP_012949531.1, 400 aa)
- AccD, Acetyl-CoA carboxylase beta subunit (COG0777; EC 6.4.1.2): GOBS_RS00750 (WP_012946400.1, 570 aa), GOBS_RS04360 (WP_012947082.1, 506 aa)
- FabD, Malonyl CoA-acyl carrier protein transacylase (COG0331; EC 2.3.1.39): GOBS_RS00725 (WP_012946395.1, 320 aa), GOBS_RS17165 (WP_012949531.1, 400 aa)
- FabH, 3-oxoacyl-[acyl-carrier-protein] synthase III (COG0332; EC 2.3.1.41;EC 2.3.1.180): GOBS_RS11860 (WP_012948530.1, 654 aa), GOBS_RS12050 (WP_012948569.1, 341 aa), GOBS_RS17170 (WP_012949532.1, 322 aa)
- FabG, 3-oxoacyl-[acyl-carrier-protein] reductase (COG1028; EC 1.1.1.100): GOBS_RS01220 (WP_012946492.1, 255 aa), GOBS_RS01520 (WP_012946549.1, 447 aa), GOBS_RS03655 (WP_012946949.1, 249 aa), GOBS_RS06390 (WP_012947478.1, 928 aa), GOBS_RS06550 (WP_012947508.1, 249 aa), GOBS_RS06820 (WP_012947561.1, 259 aa), GOBS_RS07725 (WP_012947729.1, 284 aa), GOBS_RS08470 (WP_012947872.1, 253 aa), GOBS_RS09015 (WP_012947979.1, 252 aa), GOBS_RS09640 (WP_012948100.1, 253 aa), GOBS_RS10170 (WP_012948203.1, 253 aa), GOBS_RS10285 (WP_012948225.1, 234 aa), GOBS_RS10455 (WP_012948258.1, 256 aa), GOBS_RS11850 (WP_012948528.1, 271 aa), GOBS_RS11945 (WP_012948547.1, 226 aa), GOBS_RS11970 (WP_012948552.1, 246 aa), GOBS_RS14970 (WP_012949104.1, 285 aa), GOBS_RS15855 (WP_012949270.1, 251 aa), GOBS_RS18410 (WP_012949779.1, 262 aa), GOBS_RS18635 (WP_012949824.1, 257 aa), GOBS_RS18820 (WP_012949861.1, 268 aa), GOBS_RS20325 (WP_012950147.1, 256 aa), GOBS_RS21105 (WP_012950303.1, 256 aa), GOBS_RS23720 (WP_012950798.1, 251 aa), GOBS_RS23940 (WP_243697594.1, 249 aa), GOBS_RS25300 (WP_243697668.1, 348 aa)
- FabI, Enoyl-[acyl-carrier-protein] reductase (COG0623; EC 1.3.1.9): GOBS_RS10290 (WP_012948226.1, 258 aa)
- FabB, 3-oxoacyl-[acyl-carrier-protein] synthase (COG0304; EC 2.3.1.41): GOBS_RS00710 (WP_012946392.1, 447 aa), GOBS_RS00715 (WP_012946393.1, 431 aa), GOBS_RS17180 (WP_012949534.1, 413 aa)
- PaaJ, Acetyl-CoA acetyltransferase (COG0183; EC 2.3.1.9): GOBS_RS00160 (WP_012946283.1, 386 aa), GOBS_RS01515 (WP_012946548.1, 428 aa), GOBS_RS04620 (WP_012947132.1, 406 aa), GOBS_RS09265 (WP_012948028.1, 407 aa), GOBS_RS18640 (WP_012949825.1, 403 aa), GOBS_RS20080 (WP_012950100.1, 396 aa)
- FadB, 3-hydroxyacyl-CoA dehydrogenase (COG1250; EC 1.1.1.35): GOBS_RS09260 (WP_012948027.1, 698 aa), GOBS_RS09395 (WP_012948054.1, 285 aa), GOBS_RS20120 (WP_012950107.1, 593 aa)
- CaiD, Enoyl-CoA hydratase/carnithine racemase (COG1024; EC 4.2.1.17;EC 4.2.1.149): GOBS_RS00310 (WP_012946312.1, 258 aa), GOBS_RS04440 (WP_012947098.1, 260 aa), GOBS_RS08070 (WP_012947792.1, 256 aa), GOBS_RS08175 (WP_012947813.1, 277 aa), GOBS_RS08575 (WP_012947893.1, 242 aa), GOBS_RS09260 (WP_012948027.1, 698 aa), GOBS_RS10145 (WP_243697693.1, 249 aa), GOBS_RS10920 (WP_012948350.1, 253 aa), GOBS_RS12340 (WP_012948627.1, 257 aa), GOBS_RS17895 (WP_012949673.1, 264 aa), GOBS_RS18390 (WP_012949775.1, 245 aa), GOBS_RS19995 (WP_012950083.1, 261 aa), GOBS_RS20150 (WP_012950113.1, 257 aa)
- CaiA, Acyl-CoA dehydrogenase (COG1960; EC 1.3.99.-): GOBS_RS01505 (WP_012946546.1, 670 aa), GOBS_RS05660 (WP_012947339.1, 399 aa), GOBS_RS06770 (WP_012947551.1, 384 aa), GOBS_RS07265 (WP_012947644.1, 384 aa), GOBS_RS08900 (WP_012947958.1, 395 aa), GOBS_RS10655 (WP_012948296.1, 383 aa), GOBS_RS10660 (WP_012948297.1, 391 aa), GOBS_RS11640 (WP_012948488.1, 379 aa), GOBS_RS11655 (WP_041242186.1, 396 aa), GOBS_RS12480 (WP_012948648.1, 648 aa), GOBS_RS13610 (WP_012948846.1, 394 aa), GOBS_RS18380 (WP_012949773.1, 355 aa), GOBS_RS18385 (WP_012949774.1, 378 aa), GOBS_RS18560 (WP_012949809.1, 356 aa), GOBS_RS18565 (WP_012949810.1, 386 aa), GOBS_RS19110 (WP_012949917.1, 381 aa), GOBS_RS21300 (WP_012950334.1, 385 aa), GOBS_RS22895 (WP_012950647.1, 597 aa), GOBS_RS23680 (WP_012950791.1, 614 aa), GOBS_RS23955 (WP_012950843.1, 103 aa), GOBS_RS24395 (WP_012950930.1, 403 aa)
- AcpP, Acyl carrier protein (COG0236): GOBS_RS00735 (WP_049788101.1, 86 aa), GOBS_RS17175 (WP_012949533.1, 79 aa)
Not found in this genome: AccC (COG0439), FabA (COG0764)
